Organism: Prauserella marina. Proteins placed by automatic annotation (unreviewed entries).

Other members. Genes: SAMN05421630_1011193 (A0A222VPY7)

Pathway: hopanoid biosynthesis (secondary metabolite biosynthesis) in Prauserella marina.
